L-tryptophan degradation via kynurenine pathway in Microlunatus elymi

Class: Amino-acid degradation. Proteins placed by automatic annotation (unreviewed entries).

Sub-pathway: L-kynurenine from L-tryptophan
Step 1 of 2: tryptophan 2,3-dioxygenase (EC 1.13.11.11). Genes: kynA (FOE78_00335, A0A516PTR4)
  L-tryptophan + O2 = N-formyl-L-kynurenine [RHEA:24536]
